A KEGG organism pathway
Organism: Panthera tigris altaica (Amur tiger) (Eukaryotes > Animals > Mammals > Carnivora)
The steps and any description are KEGG's general ones. This genome's genes are matched to them by orthology.

Reaction sequence 1:
1) Lactosylceramide => GM3. CMP-N-acetylneuraminate + Lactosylceramide <=> CMP + GM3 (R05937, EC 2.4.3.9). Catalysed by lactosylceramide alpha-2,3-sialyltransferase (sialyltransferase 9): ST3GAL5 (102964432).
2) GM3 => GD3. CMP-N-acetylneuraminate + GM3 <=> CMP + GD3 (R05940, EC 2.4.3.8). Catalysed by alpha-N-acetylneuraminate alpha-2,8-sialyltransferase (sialyltransferase 8A): ST8SIA1 (102962819).
3) GD3 => GT3. CMP-N-acetylneuraminate + GD3 <=> CMP + GT3 (R05947, EC 2.4.3.8). Catalysed by alpha-N-acetyl-neuraminate alpha-2,8-sialyltransferase (sialyltransferase 8E): ST8SIA5 (102950460); alpha-N-acetylneuraminate alpha-2,8-sialyltransferase (sialyltransferase 8A): ST8SIA1.

Further reactions:
  Lactosylceramide => GA2. UDP-N-acetyl-D-galactosamine + Lactosylceramide <=> UDP + GA2 (R05938, EC 2.4.1.92). Catalysed by (N-Acetylneuraminyl)-galactosylglucosylceramide N-acetylgalactosaminyltransferase: B4GALNT1 (102953164).
  GA2 => Asialo-GM1. UDP-D-galactose + GA2 <=> UDP + Asialo-GM1 (R05956, EC 2.4.1.62). Catalysed by ganglioside galactosyltransferase: B3GALT4 (102968511).
  Asialo-GM1 => GM1b. CMP-N-acetylneuraminate + Asialo-GM1 <=> CMP + GM1b (R05957, EC 2.4.3.2). Catalysed by beta-galactoside alpha-2,3-sialyltransferase (sialyltransferase 4A): ST3GAL1 (102950618); beta-galactoside alpha-2,3-sialyltransferase (sialyltransferase 4B): ST3GAL2 (102966496).
  GM1b => GD1c. CMP-N-acetylneuraminate + GM1b <=> CMP + GD1c (R05958). Catalysed by alpha-N-acetyl-neuraminate alpha-2,8-sialyltransferase (sialyltransferase 8E): ST8SIA5.
  GM1b => GD1a. CMP-N-acetylneuraminate + GM1b <=> CMP + GD1a (R05959, EC 2.4.3.7). Catalysed by N-acetylgalactosaminide alpha-2,6-sialyltransferase (sialyltransferase 7C): ST6GALNAC3 (107178974); N-acetylgalactosaminide alpha-2,6-sialyltransferase (sialyltransferase 7D): ST6GALNAC4 (102966320); N-acetylgalactosaminide alpha-2,6-sialyltransferase (sialyltransferase 7E): ST6GALNAC5 (102960040); N-acetylgalactosaminide alpha-2,6-sialyltransferase (sialyltransferase 7F): ST6GALNAC6 (102953471).
  GM3 => GM2. UDP-N-acetyl-D-galactosamine + GM3 <=> UDP + GM2 (R05939, EC 2.4.1.92). Catalysed by (N-Acetylneuraminyl)-galactosylglucosylceramide N-acetylgalactosaminyltransferase: B4GALNT1.
  GM2 => GM1. UDP-D-galactose + GM2 <=> UDP + GM1 (R05941, EC 2.4.1.62). Catalysed by ganglioside galactosyltransferase: B3GALT4.
  GM1 => GD1a. CMP-N-acetylneuraminate + GM1 <=> CMP + GD1a (R05942, EC 2.4.3.2). Catalysed by beta-galactoside alpha-2,3-sialyltransferase (sialyltransferase 4A): ST3GAL1; beta-galactoside alpha-2,3-sialyltransferase (sialyltransferase 4B): ST3GAL2.
  GD1a => GT1a. CMP-N-acetylneuraminate + GD1a <=> CMP + GT1a (R05943, EC 2.4.3.-). Catalysed by alpha-N-acetyl-neuraminate alpha-2,8-sialyltransferase (sialyltransferase 8E): ST8SIA5.
  GD1a => GT1aalpha. CMP-N-acetylneuraminate + GD1a <=> CMP + GT1aalpha (R05945). Catalysed by N-acetylgalactosaminide alpha-2,6-sialyltransferase (sialyltransferase 7F): ST6GALNAC6.
  GM1 => GM2. GM1 + H2O <=> GM2 + D-Galactose (R06010, EC 3.2.1.23). Catalysed by beta-galactosidase: GLB1 (102971976).
  GM2 => GM3. GM2 + H2O <=> GM3 + N-Acetyl-D-galactosamine (R06004, EC 3.2.1.52). Catalysed by hexosaminidase: HEXB (102964701), HEXA (102967409).
  GD3 => GD2. UDP-N-acetyl-D-galactosamine + GD3 <=> UDP + GD2 (R05946, EC 2.4.1.92). Catalysed by (N-Acetylneuraminyl)-galactosylglucosylceramide N-acetylgalactosaminyltransferase: B4GALNT1.
  GD2 => GD1b. UDP-D-galactose + GD2 <=> UDP + GD1b (R05948, EC 2.4.1.62). Catalysed by ganglioside galactosyltransferase: B3GALT4.
  GD1b => GT1b. CMP-N-acetylneuraminate + GD1b <=> CMP + GT1b (R05949, EC 2.4.3.2). Catalysed by beta-galactoside alpha-2,3-sialyltransferase (sialyltransferase 4A): ST3GAL1; beta-galactoside alpha-2,3-sialyltransferase (sialyltransferase 4B): ST3GAL2.
  GT1b => GQ1b. CMP-N-acetylneuraminate + GT1b <=> CMP + GQ1b (R05950, EC 2.4.99.-). Catalysed by alpha-N-acetyl-neuraminate alpha-2,8-sialyltransferase (sialyltransferase 8E): ST8SIA5.
  GT1b => GQ1balpha. CMP-N-acetylneuraminate + GT1b <=> CMP + GQ1balpha (R05951). Catalysed by N-acetylgalactosaminide alpha-2,6-sialyltransferase (sialyltransferase 7F): ST6GALNAC6.
  GT3 => GT2. UDP-N-acetyl-D-galactosamine + GT3 <=> UDP + GT2 (R05952, EC 2.4.1.92). Catalysed by (N-Acetylneuraminyl)-galactosylglucosylceramide N-acetylgalactosaminyltransferase: B4GALNT1.
  GT2 => GT1c. UDP-D-galactose + GT2 <=> UDP + GT1c (R05953, EC 2.4.1.62). Catalysed by ganglioside galactosyltransferase: B3GALT4.

Other genes on the map:
  SLC33A1 (102954384): MFS transporter, PAT family, solute carrier family 33 (acetyl-CoA transportor), member 1 [K03372; EC 2.3.1.-]

This pathway is Glycosphingolipid biosynthesis - ganglio series - Panthera tigris altaica (Amur tiger).
KEGG pathway ptg00604
Class: Metabolism > Glycan biosynthesis and metabolism

Modules complete in this genome:
  Glycosphingolipid biosynthesis, ganglio series, LacCer => GT3 (M00069)
